Aminoacyl-tRNA synthetases in Glaciecola 4H-3-7YE-5 4H-3-7YE-5

Genome GCA_000212335.1 (Gammaproteobacteria); 21 of 26 orthologous groups present.

- AlaS, Alanyl-tRNA synthetase (COG0013; EC 6.1.1.7): Glaag_1313 (AEE22274.1, 865 aa)
  tRNA(Ala) + L-alanine + ATP = L-alanyl-tRNA(Ala) + AMP + diphosphate
- AsnS, Aspartyl/asparaginyl-tRNA synthetase (COG0017; EC 6.1.1.22): Glaag_1866 (AEE22812.1, 465 aa)
  tRNA(Asn) + L-asparagine + ATP = L-asparaginyl-tRNA(Asn) + AMP + diphosphate + H(+)
- ArgS, Arginyl-tRNA synthetase (COG0018; EC 6.1.1.19): Glaag_3036 (AEE23970.1, 578 aa)
  tRNA(Arg) + L-arginine + ATP = L-arginyl-tRNA(Arg) + AMP + diphosphate
- AspS, Aspartyl-tRNA synthetase (COG0173; EC 6.1.1.12): Glaag_1378 (AEE22338.1, 592 aa)
  tRNA(Asp) + L-aspartate + ATP = L-aspartyl-tRNA(Asp) + AMP + diphosphate
- CysS, Cysteinyl-tRNA synthetase (COG0215; EC 6.1.1.16): Glaag_1878 (AEE22824.1, 464 aa)
  tRNA(Cys) + L-cysteine + ATP = L-cysteinyl-tRNA(Cys) + AMP + diphosphate
- GatA, Asp-tRNAAsn/Glu-tRNAGln amidotransferase A subunit or related amidase (COG0154; EC 6.3.5.7): Glaag_0927 (AEE21889.1, 525 aa), Glaag_1531 (AEE22487.1, 448 aa), Glaag_2212 (AEE23157.1, 411 aa)
  L-glutamyl-tRNA(Gln) + L-glutamine + ATP + H2O = L-glutaminyl-tRNA(Gln) + L-glutamate + ADP + phosphate + H(+)
- GlyS, Glycyl-tRNA synthetase beta subunit (COG0751; EC 6.1.1.14): Glaag_0008 (AEE20977.1, 692 aa)
  tRNA(Gly) + glycine + ATP = glycyl-tRNA(Gly) + AMP + diphosphate
- GlyQ, Glycyl-tRNA synthetase alpha subunit (COG0752; EC 6.1.1.14): Glaag_0009 (AEE20978.1, 301 aa)
  tRNA(Gly) + glycine + ATP = glycyl-tRNA(Gly) + AMP + diphosphate
- HisS, Histidyl-tRNA synthetase (COG0124; EC 6.1.1.21): Glaag_1207 (AEE22168.1, 426 aa)
  tRNA(His) + L-histidine + ATP = L-histidyl-tRNA(His) + AMP + diphosphate + H(+)
- IleS, Isoleucyl-tRNA synthetase (COG0060; EC 6.1.1.5): Glaag_1154 (AEE22115.1, 942 aa)
  tRNA(Ile) + L-isoleucine + ATP = L-isoleucyl-tRNA(Ile) + AMP + diphosphate
- LeuS, Leucyl-tRNA synthetase (COG0495; EC 6.1.1.4): Glaag_2764 (AEE23703.1, 870 aa)
  tRNA(Leu) + L-leucine + ATP = L-leucyl-tRNA(Leu) + AMP + diphosphate
- LysU, Lysyl-tRNA synthetase (class II) (COG1190; EC 6.1.1.6): Glaag_3034 (AEE23968.1, 517 aa)
  tRNA(Lys) + L-lysine + ATP = L-lysyl-tRNA(Lys) + AMP + diphosphate
- MetG, Methionyl-tRNA synthetase (COG0143; EC 6.1.1.10): Glaag_1883 (AEE22829.1, 675 aa)
  tRNA(Met) + L-methionine + ATP = L-methionyl-tRNA(Met) + AMP + diphosphate
- PheS, Phenylalanyl-tRNA synthetase alpha subunit (COG0016; EC 6.1.1.20): Glaag_2547 (AEE23489.1, 326 aa)
  tRNA(Phe) + L-phenylalanine + ATP = L-phenylalanyl-tRNA(Phe) + AMP + diphosphate + H(+)
- PheT, Phenylalanyl-tRNA synthetase beta subunit (COG0072; EC 6.1.1.20): Glaag_2546 (AEE23488.1, 795 aa)
  tRNA(Phe) + L-phenylalanine + ATP = L-phenylalanyl-tRNA(Phe) + AMP + diphosphate + H(+)
- ProS, Prolyl-tRNA synthetase (COG0442; EC 6.1.1.15): Glaag_3126 (AEE24060.1, 571 aa)
  tRNA(Pro) + L-proline + ATP = L-prolyl-tRNA(Pro) + AMP + diphosphate
- SerS, Seryl-tRNA synthetase (COG0172; EC 6.1.1.11): Glaag_2506 (AEE23448.1, 432 aa)
  (1) tRNA(Ser) + L-serine + ATP = L-seryl-tRNA(Ser) + AMP + diphosphate + H(+). (2) tRNA(Sec) + L-serine + ATP = L-seryl-tRNA(Sec) + AMP + diphosphate + H(+)
- TrpS, Tryptophanyl-tRNA synthetase (COG0180; EC 6.1.1.2): Glaag_0724 (AEE21687.1, 337 aa), Glaag_3950 (AEE24876.1, 340 aa)
  tRNA(Trp) + L-tryptophan + ATP = L-tryptophyl-tRNA(Trp) + AMP + diphosphate + H(+)
- TyrS, Tyrosyl-tRNA synthetase (COG0162; EC 6.1.1.1): Glaag_0591 (AEE21554.1, 399 aa)
  tRNA(Tyr) + L-tyrosine + ATP = L-tyrosyl-tRNA(Tyr) + AMP + diphosphate + H(+)
- ThrS, Threonyl-tRNA synthetase (COG0441; EC 6.1.1.3): Glaag_2551 (AEE23493.1, 638 aa)
  tRNA(Thr) + L-threonine + ATP = L-threonyl-tRNA(Thr) + AMP + diphosphate + H(+)
- ValS, Valyl-tRNA synthetase (COG0525; EC 6.1.1.9): Glaag_3546 (AEE24478.1, 921 aa)
  tRNA(Val) + L-valine + ATP = L-valyl-tRNA(Val) + AMP + diphosphate
Not found in this genome: GatB (COG0064), GatC (COG0721), GRS1 (COG0423), LysS (COG1384), SepRS (COG2024)
